Fatty acid beta-oxidation in Falsibacillus albus

Class: Lipid metabolism. Proteins placed by automatic annotation (unreviewed entries).

Member: 3-hydroxyacyl-CoA dehydrogenase (EC 1.1.1.35). Genes: D9X91_05530 (A0A3L7K0H3)
  a (3S)-3-hydroxyacyl-CoA + NAD(+) = a 3-oxoacyl-CoA + NADH + H(+) [RHEA:22432]
